Organism: Pasteurella felis. Proteins placed by automatic annotation (unreviewed entries).

Sub-pathway: glycolate from 2-phosphoglycolate
Step 1 of 1: phosphoglycolate phosphatase (EC 3.1.3.18). Genes: B0188_06760 (A0A1T0AZ64)
  2-phosphoglycolate + H2O = glycolate + phosphate [RHEA:14369]

Pathway: glycolate biosynthesis (organic acid metabolism) in Pasteurella felis.
